A KEGG organism pathway
Organism: Brucella pseudintermedia (Prokaryotes > Bacteria > Alphaproteobacteria > Brucella)
Derived from the reference map by orthology, which does not show that the pathway is active here.

## Reaction sequence 1
Step 1: L-Glutamate => L-Glutamyl 5-phosphate. ATP + L-Glutamate <=> ADP + L-Glutamyl 5-phosphate (R00239, EC 2.7.2.11). Catalysed by glutamate 5-kinase: proB (NIK97_07800).
Step 2: L-Glutamyl 5-phosphate => L-Glutamate 5-semialdehyde. L-Glutamate 5-semialdehyde + Orthophosphate + NADP+ <=> L-Glutamyl 5-phosphate + NADPH + H+ (R03313, EC 1.2.1.41). Catalysed by glutamate-5-semialdehyde dehydrogenase: NIK97_07795.
Step 3: L-Glutamate 5-semialdehyde <=> (S)-1-Pyrroline-5-carboxylate. L-Glutamate 5-semialdehyde <=> (S)-1-Pyrroline-5-carboxylate + H2O (R03314). Non-enzymatic.
Step 4: (S)-1-Pyrroline-5-carboxylate <=> L-Proline. L-Proline + NADP+ <=> (S)-1-Pyrroline-5-carboxylate + NADPH + H+ (R01251, EC 1.5.1.2). Catalysed by pyrroline-5-carboxylate reductase: proC (NIK97_19260).

## Reaction sequence 2
Step 1: L-Arginine => L-Ornithine. L-Arginine + H2O <=> L-Ornithine + Urea (R00551, EC 3.5.3.1). Catalysed by arginase: rocF (NIK97_05790).
Step 2: L-Ornithine => Putrescine. L-Ornithine <=> Putrescine + CO2 (R00670, EC 4.1.1.17). Catalysed by ornithine decarboxylase: odc2 (NIK97_16710).

## Reaction sequence 3
Step 1: L-Proline => (S)-1-Pyrroline-5-carboxylate. L-Proline + Quinone <=> (S)-1-Pyrroline-5-carboxylate + Hydroquinone (R01253, EC 1.5.5.2). Catalysed by RHH-type transcriptional regulator, proline utilization regulon repressor / proline dehydrogenase / delta 1-pyrroline-5-carboxylate dehydrogenase: putA (NIK97_19795).
Step 2: (S)-1-Pyrroline-5-carboxylate <=> L-Glutamate 5-semialdehyde. L-Glutamate 5-semialdehyde <=> (S)-1-Pyrroline-5-carboxylate + H2O (R03314). Non-enzymatic.
Step 3: L-Glutamate 5-semialdehyde => L-Glutamate. L-Glutamate 5-semialdehyde + NADP+ + H2O <=> L-Glutamate + NADPH + H+ (R13148, EC 1.2.1.88). Catalysed by RHH-type transcriptional regulator, proline utilization regulon repressor / proline dehydrogenase / delta 1-pyrroline-5-carboxylate dehydrogenase: putA.

## Further reactions
* Agmatine => Putrescine. Agmatine + H2O <=> Putrescine + Urea (R01157, EC 3.5.3.11). Catalysed by agmatinase: speB (NIK97_01445).
* N4-Acetylaminobutanal => 4-Acetamidobutanoate. N4-Acetylaminobutanal + NAD+ + H2O <=> 4-Acetamidobutanoate + NADH + H+ (R05050, EC 1.2.1.3). Catalysed by aldehyde dehydrogenase (NAD+): NIK97_06625, NIK97_20085.
* gamma-L-Glutamylputrescine => gamma-Glutamyl-gamma-aminobutyraldehyde. gamma-L-Glutamylputrescine + H2O + Oxygen <=> gamma-Glutamyl-gamma-aminobutyraldehyde + Ammonia + Hydrogen peroxide (R07415, EC 1.4.3.-). Catalysed by gamma-glutamylputrescine oxidase: NIK97_14400, NIK97_19395.
* (S)-1-Pyrroline-5-carboxylate <=> L-Proline. L-Proline + NAD+ <=> (S)-1-Pyrroline-5-carboxylate + NADH + H+ (R01248, EC 1.5.1.2). Catalysed by pyrroline-5-carboxylate reductase: proC.
* 4-Guanidinobutanamide => 4-Guanidinobutanoate. 4-Guanidinobutanamide + H2O <=> 4-Guanidinobutanoate + Ammonia (R03180, EC 3.5.1.4). Catalysed by amidase: NIK97_16705.
* 4-Aminobutyraldehyde => 4-Aminobutanoate. 4-Aminobutyraldehyde + NADP+ + H2O <=> 4-Aminobutanoate + NADPH + H+ (R01986, EC 1.2.1.3). Catalysed by aldehyde dehydrogenase (NAD+): NIK97_06625, NIK97_20085.
* 4-Aminobutyraldehyde => 4-Aminobutanoate. 4-Aminobutyraldehyde + NAD+ + H2O <=> 4-Aminobutanoate + NADH + H+ (R02549, EC 1.2.1.3). Catalysed by aldehyde dehydrogenase (NAD+): NIK97_06625, NIK97_20085.
* Putrescine => N-Acetylputrescine. Acetyl-CoA + Putrescine <=> CoA + N-Acetylputrescine (R01154, EC 2.3.1.57). Catalysed by diamine N-acetyltransferase: NIK97_16870.
* Carboxyspermidine => Spermidine. Carboxyspermidine <=> Spermidine + CO2 (R09081, EC 4.1.1.96). Catalysed by carboxynorspermidine decarboxylase: nspC (NIK97_11125).
* Creatinine <=> Creatine. Creatinine + H2O <=> Creatine (R01884, EC 3.5.2.10). Catalysed by creatinine amidohydrolase: NIK97_06230, NIK97_19695.
* Creatinine => N-Methylhydantoin. Creatinine + H2O <=> N-Methylhydantoin + Ammonia (R02922, EC 3.5.4.21). Catalysed by cytosine/creatinine deaminase: NIK97_14260, NIK97_19680.
* N-Methylhydantoin <=> N-Carbamoylsarcosine. ATP + N-Methylhydantoin + 2 H2O <=> ADP + Orthophosphate + N-Carbamoylsarcosine (R03187, EC 3.5.2.14). Catalysed by N-methylhydantoinase A: NIK97_16050; N-methylhydantoinase B: NIK97_16045.
* L-Glutamate 5-semialdehyde => L-Glutamate. L-Glutamate 5-semialdehyde + NAD+ + H2O <=> L-Glutamate + NADH + H+ (R00245, EC 1.2.1.88). Catalysed by RHH-type transcriptional regulator, proline utilization regulon repressor / proline dehydrogenase / delta 1-pyrroline-5-carboxylate dehydrogenase: putA.
* (S)-1-Pyrroline-5-carboxylate => L-Glutamate. (S)-1-Pyrroline-5-carboxylate + NAD+ + 2 H2O <=> L-Glutamate + NADH + H+ (R00707, EC 1.2.1.88). Catalysed by RHH-type transcriptional regulator, proline utilization regulon repressor / proline dehydrogenase / delta 1-pyrroline-5-carboxylate dehydrogenase: putA.
* L-1-Pyrroline-3-hydroxy-5-carboxylate => Hydroxyproline. Hydroxyproline + NAD+ <=> L-1-Pyrroline-3-hydroxy-5-carboxylate + NADH + H+ (R03291, EC 1.5.1.2). Catalysed by pyrroline-5-carboxylate reductase: proC.
* L-1-Pyrroline-3-hydroxy-5-carboxylate => Hydroxyproline. Hydroxyproline + NADP+ <=> L-1-Pyrroline-3-hydroxy-5-carboxylate + NADPH + H+ (R03293, EC 1.5.1.2). Catalysed by pyrroline-5-carboxylate reductase: proC.
* L-4-Hydroxyglutamate semialdehyde => L-erythro-4-Hydroxyglutamate. L-erythro-4-Hydroxyglutamate + NADH + H+ <=> L-4-Hydroxyglutamate semialdehyde + NAD+ + H2O (R05051, EC 1.2.1.88). Catalysed by RHH-type transcriptional regulator, proline utilization regulon repressor / proline dehydrogenase / delta 1-pyrroline-5-carboxylate dehydrogenase: putA.
* L-erythro-4-Hydroxyglutamate => (4R)-4-Hydroxy-2-oxoglutarate. L-erythro-4-Hydroxyglutamate + 2-Oxoglutarate <=> (4R)-4-Hydroxy-2-oxoglutarate + L-Glutamate (R05052, EC 2.6.1.1). Catalysed by aspartate aminotransferase: NIK97_05200, NIK97_16040.
* L-erythro-4-Hydroxyglutamate => (4R)-4-Hydroxy-2-oxoglutarate. D-Aspartate + (4R)-4-Hydroxy-2-oxoglutarate <=> Oxaloacetate + L-erythro-4-Hydroxyglutamate (R05053, EC 2.6.1.21). Catalysed by D-alanine transaminase: NIK97_05975, NIK97_12800.
* L-1-Pyrroline-3-hydroxy-5-carboxylate => L-erythro-4-Hydroxyglutamate. L-1-Pyrroline-3-hydroxy-5-carboxylate + NAD+ + 2 H2O <=> L-erythro-4-Hydroxyglutamate + NADH + H+ (R04444, EC 1.2.1.88). Catalysed by RHH-type transcriptional regulator, proline utilization regulon repressor / proline dehydrogenase / delta 1-pyrroline-5-carboxylate dehydrogenase: putA.
* L-1-Pyrroline-3-hydroxy-5-carboxylate => L-erythro-4-Hydroxyglutamate. L-1-Pyrroline-3-hydroxy-5-carboxylate + NADP+ + 2 H2O <=> L-erythro-4-Hydroxyglutamate + NADPH + H+ (R04445, EC 1.2.1.88). Catalysed by RHH-type transcriptional regulator, proline utilization regulon repressor / proline dehydrogenase / delta 1-pyrroline-5-carboxylate dehydrogenase: putA.
* L-Ornithine <=> L-Proline. L-Ornithine <=> L-Proline + Ammonia (R00671, EC 4.3.1.12). Catalysed by ornithine cyclodeaminase: NIK97_05785.
* Peptide => L-Proline. Peptide + H2O <=> L-Proline + Peptide (R00135, EC 3.4.11.5). Catalysed by proline iminopeptidase: pip (NIK97_10960).
* trans-3-Hydroxy-L-proline => 1-Pyrroline-2-carboxylate. trans-3-Hydroxy-L-proline <=> 1-Pyrroline-2-carboxylate + H2O (R04374, EC 4.2.1.77). Catalysed by trans-L-3-hydroxyproline dehydratase: NIK97_11135.
* Carboxynorspermidine => Norspermidine. Carboxynorspermidine <=> Norspermidine + CO2 (R09082, EC 4.1.1.96). Catalysed by carboxynorspermidine decarboxylase: nspC.

The pathway described above: Arginine and proline metabolism - Brucella pseudintermedia
KEGG pathway bpsn00330
Class: Metabolism > Amino acid metabolism

## Modules complete in this genome
* Polyamine biosynthesis, arginine => ornithine => putrescine (M00134)
* Proline biosynthesis, glutamate => proline (M00015)
* Proline degradation, proline => glutamate (M00970)
